MapMan bin: RNA processing > RNA modification > tRNA methylation > tRNA guanosine-methyltransferase (TRM10)
Species: Ceratophyllum demersum
Database: MapMan bin assignment (PLAZA 5.0)
Identifier: 16.5.7.11
Parent bin: RNA processing > RNA modification > tRNA methylation

Genes assigned to this bin (2):
- CDE05G0023
- CDE05G0194
